Clusters of the STRING functional association network
Organism: Populus trichocarpa

VASt domain, and Flagellar calcium-binding protein calflagin: POPTR_T124900, A0A2K1X8M7, A0A2K1Y555, A0A2K2BK37, A0A3N7ERP7, B9N5Y8_POPTR
Pentatricopeptide repeat-containing protein THA8L-like, and Guanine-nucleotide releasing factor: A0A2K1Z2C1, A0A2K2B4Z0, B9IN78_POPTR, B9MUG6_POPTR, U5G4W2_POPTR
Carbohydrate-binding X8 domain-containing protein, plant, and Alpha-Amylase Inhibitors (AAI), Lipid Transfer (LT) and Seed Storage (SS) Protein: A0A2K1XXY0, A9PDS7_POPTR, B9GT34_POPTR, B9HXJ8_POPTR, B9IB29_POPTR
Endopeptidase Clp complex, and Clp ATPase, C-terminal: POPTR_T171200, A0A2K1X5F7, A0A2K1X7R7, A0A2K1XL42, A0A2K1XLF2, A0A2K1Y7A8, A0A2K1YT90, A0A2K1ZQM0, A0A2K2AJ82, A0A2K2AYZ7, A0A2K2BKG5, A0A2K2C5R4, A0A3N7EHB0, A0A3N7ELC5, A0A3N7FE33, A0A3N7FUD6, A0A3N7FWH0, A0A3N7GQQ1, A0A3N7GZF9, A0A3N7HLU1, clpP, A9P8C1_POPTR, A9P953_POPTR, A9PA38_POPTR, A9PAS6_POPTR, A9PDP3_POPTR, B9GST6_POPTR, B9H0E4_POPTR, B9H362_POPTR, B9HMY7_POPTR, B9I443_POPTR, B9I9I1_POPTR, B9IDQ8_POPTR, B9N4I4_POPTR, U5FR63_POPTR, U5FZK2_POPTR, U5GVC9_POPTR, U5GVD2_POPTR
Mixed, incl. BTB/POZ and MATH domain-containing protein 1-6, and Negative regulation of response to water deprivation: A0A2K1Z8I5, POPTR_T133700, A9PB73_POPTR, B9GM17_POPTR, B9HML7_POPTR, B9HT69_POPTR, B9IBT2_POPTR, B9MXR2_POPTR, U5FN21_POPTR, U5GJL8_POPTR, U5GU12_POPTR
BPM, C-terminal, and Negative regulation of response to water deprivation: A9PB73_POPTR, B9HT69_POPTR, B9IBT2_POPTR, U5GJL8_POPTR, U5GU12_POPTR
Fruit dehiscence, and X8 domain: A0A2K2AUA9, A0A2K2BPZ0, A0A2K2CE10, A0A3N7F552, A9PHI4_POPTR
Mixed, incl. VCB complex, and S1/P1 nuclease: A0A2K1Y2W3, A0A2K1YFF9, A0A2K2AEW4, A0A3N7EZY1, A0A3N7F0W6, A0A3N7G212, B9GRK6_POPTR, B9HDZ0_POPTR, B9HYZ1_POPTR, U5FGN9_POPTR
Endopeptidase Clp complex, and Clp protease, ATP-binding subunit ClpX: POPTR_T171200, A0A2K1X7R7, A0A2K1XLF2, A0A2K1Y7A8, A0A2K1YT90, A0A2K1ZQM0, A0A2K2AYZ7, A0A2K2BKG5, A0A2K2C5R4, A0A3N7EHB0, A0A3N7ELC5, A0A3N7FE33, A0A3N7FUD6, A0A3N7FWH0, A0A3N7GQQ1, A0A3N7GZF9, A0A3N7HLU1, clpP, A9P8C1_POPTR, A9P953_POPTR, A9PA38_POPTR, A9PAS6_POPTR, A9PDP3_POPTR, B9GST6_POPTR, B9H362_POPTR, B9HMY7_POPTR, B9I443_POPTR, B9I9I1_POPTR, B9IDQ8_POPTR, B9N4I4_POPTR, U5FR63_POPTR, U5GVC9_POPTR, U5GVD2_POPTR
Mixed, incl. S1/P1 nuclease, and Asparaginyl endopeptidase: A0A2K1Y2W3, A0A2K1YFF9, A0A3N7G212, B9HDZ0_POPTR, U5FGN9_POPTR
Endopeptidase Clp complex, and Clp protease, ATP-binding subunit ClpX: POPTR_T171200, A0A2K1X7R7, A0A2K1Y7A8, A0A2K1ZQM0, A0A2K2AYZ7, A0A2K2BKG5, A0A2K2C5R4, A0A3N7EHB0, A0A3N7ELC5, A0A3N7FUD6, A0A3N7GQQ1, A0A3N7GZF9, A0A3N7HLU1, clpP, A9P8C1_POPTR, A9P953_POPTR, A9PA38_POPTR, A9PAS6_POPTR, A9PDP3_POPTR, B9GST6_POPTR, B9H362_POPTR, B9HMY7_POPTR, B9I443_POPTR, B9I9I1_POPTR, B9IDQ8_POPTR, B9N4I4_POPTR, U5FR63_POPTR, U5GVC9_POPTR
Mixed, incl. 3-5 exonuclease, and Response to insect: A0A2K1X3V8, A0A2K2BV26, A0A3N7FPA3, A0A3N7H647, B9HNA2_POPTR, B9I1K0_POPTR
Mostly uncharacterized, incl. Protein indeterminate-domain 1-16, and Wound healing: POPTR_T171100, A0A2K1XCB6, A0A2K1XQ44, MLO-5, MLO-6, A0A2K1YRN5, A0A2K1Z3C5, A0A2K1ZH36, A0A2K1ZH37, MLO-12, A0A2K2ASF7, A0A2K2BD64, A0A2K2CDN3, A0A3N7ECG3, A0A3N7FA95, A0A3N7FC37, POPTR_T034600, A0A3N7FDI6, A0A3N7FJ22, A0A3N7G081, A0A3N7H0K2, A9P8N2_POPTR, B9GGH4_POPTR, B9GPZ6_POPTR, B9GS34_POPTR, B9GS35_POPTR, B9GT90_POPTR, B9GTS9_POPTR, B9H8J9_POPTR, B9HFK4_POPTR, B9HGD7_POPTR, B9HS25_POPTR, B9HUB8_POPTR, B9I0M8_POPTR, B9I6F6_POPTR, B9I8H7_POPTR, B9I9M0_POPTR, B9IAT5_POPTR, B9IEW9_POPTR, B9IMU0_POPTR, B9N4Z9_POPTR, U5FHV9_POPTR, U5G1I0_POPTR, U5G6C4_POPTR, U5GG63_POPTR, U7E1P0_POPTR
Clp protease, and Clp protease, ATP-binding subunit ClpX: POPTR_T171200, A0A2K1X7R7, A0A2K1Y7A8, A0A2K1ZQM0, A0A2K2AYZ7, A0A2K2BKG5, A0A3N7EHB0, A0A3N7ELC5, A0A3N7GQQ1, A0A3N7GZF9, A0A3N7HLU1, clpP, A9P953_POPTR, A9PA38_POPTR, A9PAS6_POPTR, A9PDP3_POPTR, B9GST6_POPTR, B9H362_POPTR, B9HMY7_POPTR, B9I9I1_POPTR, B9IDQ8_POPTR, B9N4I4_POPTR, U5GVC9_POPTR
Mixed, incl. Wound healing, and Formation of anatomical boundary: POPTR_T171100, A0A2K1XCB6, A0A2K1XQ44, MLO-6, A0A2K1Z3C5, A0A3N7ECG3, A0A3N7FA95, A0A3N7FC37, POPTR_T034600, A0A3N7G081, A9P8N2_POPTR, B9GS34_POPTR, B9GS35_POPTR, B9H8J9_POPTR, B9HFK4_POPTR, B9HGD7_POPTR, B9HS25_POPTR, B9HUB8_POPTR, B9I6F6_POPTR, B9I9M0_POPTR, B9IEW9_POPTR, B9IMU0_POPTR, B9N4Z9_POPTR, U5FHV9_POPTR
Mostly uncharacterized, incl. Uncharacterised protein family UPF0114, and Protein of unknown function DUF1005: POPTR_T171100, A0A2K1XCB6, A0A2K1XQ44, MLO-6, A0A3N7ECG3, A0A3N7FA95, POPTR_T034600, A9P8N2_POPTR, B9GS35_POPTR, B9HS25_POPTR, B9I6F6_POPTR, B9I9M0_POPTR, B9IMU0_POPTR
Mixed, incl. Uncharacterised protein family UPF0114, and Protein of unknown function DUF1005: POPTR_T171100, A0A2K1XCB6, A0A2K1XQ44, POPTR_T034600, B9GS35_POPTR, B9HS25_POPTR, B9I6F6_POPTR, B9I9M0_POPTR
Mixed, incl. AtC3H46-like, RNA recognition motif, and BSD domain: MLO-6, A0A3N7ECG3, A0A3N7FA95, A9P8N2_POPTR, B9IMU0_POPTR
Clp protease: POPTR_T171200, A0A2K1X7R7, A0A2K1Y7A8, A0A2K2BKG5, A0A3N7EHB0, A0A3N7ELC5, A0A3N7GQQ1, clpP, A9PA38_POPTR, A9PAS6_POPTR, A9PDP3_POPTR, B9GST6_POPTR, B9H362_POPTR, B9HMY7_POPTR, B9I9I1_POPTR, B9N4I4_POPTR, U5GVC9_POPTR
Mixed, incl. Formation of anatomical boundary, and GEM-like protein: A0A2K1Z3C5, A0A3N7FC37, A0A3N7G081, B9HFK4_POPTR, B9HGD7_POPTR, B9HUB8_POPTR, B9IEW9_POPTR
Mixed, incl. Zinc finger, double-stranded RNA binding, and AT-hook motif nuclear-localized protein: MLO-5, A0A2K1YRN5, A0A2K1ZH36, A0A2K1ZH37, MLO-12, A0A2K2ASF7, A0A2K2BD64, A0A2K2CDN3, A0A3N7FDI6, A0A3N7FJ22, A0A3N7H0K2, B9GGH4_POPTR, B9GPZ6_POPTR, B9GT90_POPTR, B9GTS9_POPTR, B9I0M8_POPTR, B9I8H7_POPTR, B9IAT5_POPTR, U5G1I0_POPTR, U5G6C4_POPTR, U5GG63_POPTR, U7E1P0_POPTR
Mixed, incl. Zinc finger, double-stranded RNA binding, and AT-hook motif nuclear-localized protein: MLO-5, A0A2K1YRN5, A0A2K1ZH36, MLO-12, A0A2K2ASF7, A0A2K2BD64, A0A3N7FJ22, A0A3N7H0K2, B9GGH4_POPTR, B9GPZ6_POPTR, B9GT90_POPTR, B9GTS9_POPTR, B9I8H7_POPTR, B9IAT5_POPTR, U5G1I0_POPTR, U5G6C4_POPTR, U5GG63_POPTR
Mixed, incl. Zinc finger, double-stranded RNA binding, and Transcription factor bHLH95-like, basic helix-loop-helix domain: A0A2K1ZH36, A0A2K2ASF7, A0A2K2BD64, A0A3N7FJ22, B9GGH4_POPTR, B9I8H7_POPTR, U5G1I0_POPTR
Clp protease: A0A2K1X7R7, A0A2K2BKG5, A0A3N7EHB0, A0A3N7GQQ1, A9PA38_POPTR, A9PAS6_POPTR, B9GST6_POPTR, B9H362_POPTR, B9HMY7_POPTR, B9I9I1_POPTR, B9N4I4_POPTR, U5GVC9_POPTR
Clp protease: A0A2K1X7R7, A9PA38_POPTR, B9HMY7_POPTR, B9I9I1_POPTR, B9N4I4_POPTR, U5GVC9_POPTR
Mixed, incl. Transcription factor RADIALIS-like, and Calmodulin-binding: MLO-5, B9GT90_POPTR, B9IAT5_POPTR, U5G6C4_POPTR, U5GG63_POPTR
Mixed, incl. Transcription factor RADIALIS-like, and N-terminal C2 in EEIG1 and EHBP1 proteins: POPTR_T134800, A0A2K1X236, A0A2K1XDP3, A0A2K1Y3E5, A0A2K1YDV9, A0A2K1YVV6, A0A2K1YZL9, A0A2K1Z998, A0A2K1ZA28, A0A2K2AAA6, A0A2K2AFJ8, A0A2K2AS55, A0A3N7F137, A0A3N7FW93, A0A3N7G7N9, A0A3N7H917, B9HF15_POPTR, B9HRM5_POPTR, B9HUK1_POPTR, B9HZT1_POPTR, B9IPX3_POPTR
Mixed, incl. Transcription factor RADIALIS-like, and N-terminal C2 in EEIG1 and EHBP1 proteins: POPTR_T134800, A0A2K1X236, A0A2K1XDP3, A0A2K1Y3E5, A0A2K1YVV6, A0A2K1YZL9, A0A2K1Z998, A0A2K1ZA28, A0A2K2AAA6, A0A2K2AFJ8, A0A2K2AS55, A0A3N7F137, B9HF15_POPTR, B9HRM5_POPTR, B9HZT1_POPTR, B9IPX3_POPTR
Mixed, incl. Transcription factor RADIALIS-like, and N-terminal C2 in EEIG1 and EHBP1 proteins: A0A2K1X236, A0A2K1XDP3, A0A2K1Y3E5, A0A2K1YVV6, A0A2K1YZL9, A0A2K1Z998, A0A2K1ZA28, A0A2K2AS55, A0A3N7F137, B9HF15_POPTR, B9HRM5_POPTR
Mixed, incl. Protease Do-like, PDZ domain, and Transcription factor RADIALIS-like: A0A2K1Y3E5, A0A2K1YVV6, A0A2K1YZL9, A0A2K2AS55, B9HRM5_POPTR
Mostly uncharacterized, incl. WPP domain-containing protein 1/2/3, and Zinc-binding RING-finger: LOC7490035, A0A2K1WYA8, A0A2K1XGV7, A0A2K1XZ35, A0A2K2AQI6, A0A2K2CBH7, A0A3N7GFI8, A9PD22_POPTR, B9GN29_POPTR, B9H6N7_POPTR, B9HF58_POPTR, B9HLY2_POPTR, B9MVW8_POPTR, B9N125_POPTR, U5GAK8_POPTR
Mixed, incl. WPP domain-containing protein 1/2/3, and Zinc-binding RING-finger: A0A2K1WYA8, A0A2K2AQI6, B9H6N7_POPTR, B9HF58_POPTR, B9HLY2_POPTR, B9MVW8_POPTR
Mixed, incl. Azaguanine-like transporters, and Triacylglycerol lipase OBL1-like: LOC7490035, A0A2K1XZ35, B9GN29_POPTR, B9N125_POPTR, U5GAK8_POPTR
Mixed, incl. Mature ribosome assembly, and PMR5 N terminal Domain: A0A2K1Z7R0, A0A2K2C578, B9H9F3_POPTR, B9I8L1_POPTR, B9N3U3_POPTR
Germin, and Glucan endo-1,3-beta-D-glucosidase activity: POPTR_T055000, A0A2K1WNI7, A0A2K1WNL9, A0A2K2AWI1, A0A3N7EFX9, A0A3N7FFP2, A0A3N7FZE2, A0A3N7G5P4, A0A3N7G8T4, A0A3N7HRY7, B9I4D8_POPTR, U5FTX5_POPTR
Mixed, incl. Germin, manganese binding site, and Exostosin, GT47 domain: POPTR_T055000, A0A3N7FFP2, A0A3N7G5P4, A0A3N7HRY7, B9I4D8_POPTR
ATP-dependent Clp protease proteolytic subunit: A0A2K2BKG5, A0A3N7EHB0, A9PAS6_POPTR, B9GST6_POPTR, B9H362_POPTR
Germin, and Glucan endo-1,3-beta-D-glucosidase activity: A0A2K1WNI7, A0A2K2AWI1, A0A3N7EFX9, A0A3N7FZE2, U5FTX5_POPTR
Beta-glucuronosyltransferase GlcAT14A/B/C, and SH3 domain: A0A2K1Y237, A0A2K1YSH0, A0A2K1ZG95, A0A2K2C6Y2, A0A3N7FVQ6
Mixed, incl. NPR1 interacting, and Regulatory protein NPR: POPTR_T181500, POPTR_T084200, A0A2K1WT45, A0A2K1WT53, A0A2K1XEG6, A0A2K1XU34, A0A2K1YCE9, A0A2K1YPR7, MLO-7, A0A2K2A1Q9, A0A2K2A9U9, A0A2K2AZB4, A0A2K2B9N1, A0A2K2BE24, A0A2K2BFW6, A0A2K2BK16, A0A2K2BRJ0, A0A3N7FH90, A0A3N7FMJ2, A0A3N7FUP2, A0A3N7GCE8, B9GMV3_POPTR, B9GSX8_POPTR, B9GSX9_POPTR, B9GSZ7_POPTR, B9H780_POPTR, B9H850_POPTR, B9H925_POPTR, B9H966_POPTR, B9HDY1_POPTR, GRX7, B9HIY7_POPTR, B9HKX9_POPTR, MLO-19, B9I6U5_POPTR, B9I8V1_POPTR, B9I9C5_POPTR, B9ICJ3_POPTR, B9ICJ6_POPTR, B9IHR1_POPTR, B9IHU7_POPTR, B9IIY3_POPTR, U5FTI5_POPTR, U5G995_POPTR, U5GSS0_POPTR
